# Sdk1
Organism: Rattus norvegicus (translated from human by orthology)
Identifier: A0A8I6A427

Regulation collected from pathway and interaction resources:
1. A0A0G2JSI8 regulates transcription of Sdk1 [HTRIdb; PMID 20610535]